Organism: Carnobacterium viridans. Proteins placed by automatic annotation (unreviewed entries).

Sub-pathway: D-fructose 6-phosphate from N-acetylneuraminate
Step 3 of 5: N-acylglucosamine-6-phosphate 2-epimerase (EC 5.1.3.9). Genes: nanE (SAMN04487752_1128, A0A1H0YSP3)
  an N-acyl-D-glucosamine 6-phosphate = an N-acyl-D-mannosamine 6-phosphate [RHEA:23932]
Step 5 of 5: glucosamine-6-phosphate deaminase (EC 3.5.99.6). Genes: nagB (SAMN04487752_2153, A0A1H1AL52)
  alpha-D-glucosamine 6-phosphate + H2O = beta-D-fructose 6-phosphate + NH4(+) [RHEA:12172]

Pathway: N-acetylneuraminate degradation (amino-sugar metabolism) in Carnobacterium viridans.
